# Tuberculosis - Mycobacterium seoulense
KEGG pathway mseo05152
Organism: Mycobacterium seoulense (Prokaryotes > Bacteria > Actinomycetota > Mycobacterium)
The steps and any description are KEGG's general ones. This genome's genes are matched to them by orthology.
Class: Human Diseases > Infectious disease: bacterial

Tuberculosis, or TB, is an infectious disease caused by Mycobacterium tuberculosis. One third of the world's population is thought to be infected with TB. About 90% of those infected result in latent infections, and about 10% of latent infections develop active diseases when their immune system is impaired due to the age, other diseases such as AIDS or exposure to immunosuppressive drugs. TB is transmitted through the air and primarily attacks the lungs, then it can spread by the circulatory system to other parts of body. Once TB bacilli have entered the host by the respiratory route and infected macrophages in the lungs, they interfere with phagosomal maturation, antigen presentation, apoptosis and host immune system to establish persistent or latent infection.

Interactions and regulation (reference wiring, genes placed by orthology):
sapM inhibits 1-Phosphatidyl-1D-myo-inositol 3-phosphate by dephosphorylation.

Genes:
MSEO_38190: putative Rieske 2Fe-2S iron-sulfur protein [K14952]
MSEO_29410: hypothetical protein [K14953]
lpqH_1 (MSEO_33610): lipoprotein LpqH [K14953]
MSEO_36560: hypothetical protein [K14953]
lpqH_2 (MSEO_37210): lipoprotein LpqH [K14953]
lprG (MSEO_08650): lipoarabinomannan carrier protein LprG [K14954]
pstS3 (MSEO_48460): phosphate-binding protein PstS 3 [K02040]
pstS2_1 (MSEO_29120): phosphate-binding protein PstS 3 [K02040]
pstS2_2 (MSEO_29130): phosphate-binding protein PstS 3 [K02040]
phoS3 (MSEO_32800): phosphate-binding protein PstS [K02040]
dnaK (MSEO_44720): chaperone protein DnaK [K04043]
groL (MSEO_45780): 60 kDa chaperonin [K04077; EC 5.6.1.7]
groL1 (MSEO_49550): 60 kDa chaperonin 1 [K04077; EC 5.6.1.7]
esxA (MSEO_38800): ESAT-6-like protein EsxA [K14956]
esxH (MSEO_43930): ESAT-6-like protein EsxH [K14956]
esxT (MSEO_49330): ESAT-6-like protein [K14956]
esxU (MSEO_49320): ESAT-6-like protein EsxU [K14956]
esxB (MSEO_38790): ESAT-6-like protein EsxB [K14956]
esxC (MSEO_38990): ESAT-6-like protein EsxC [K14956]
esxD (MSEO_39000): EsxD [K14956]
esxF (MSEO_46470): ESAT-6-like protein EsxF [K14956]
esxP_1 (MSEO_13830): ESAT-6-like protein EsxP [K14956]
esxG (MSEO_43920): type VII secretion system protein EsxS [K14956]
esxN_1 (MSEO_13840): ESAT-6-like protein EsxN [K14956]
esxP_3 (MSEO_35170): ESAT-6-like protein EsxP [K14956]
esxE (MSEO_46460): ESAT-6-like protein EsxE [K14956]
esxP_2 (MSEO_27620): ESAT-6-like protein EsxP [K14956]
esxN_2 (MSEO_27630): ESAT-6-like protein EsxN [K14956]
esxN_3 (MSEO_35160): ESAT-6-like protein EsxN [K14956]
sapM (MSEO_50460): acid phosphatase [K21302; EC 3.1.3.64]
pknG (MSEO_45250): serine/threonine-protein kinase PknG [K14949; EC 2.7.11.1]
